Organism: Olea europaea
Source: MapMan bin assignment (PLAZA 5.0)

Genes assigned to this bin (9):
Oeu013233.1 Oeu006220.1 Oeu060374.1 Oeu010297.1 Oeu057717.1 Oeu010508.1 Oeu027449.1 Oeu047880.1 Oeu037680.1

MapMan bin: Phytohormone action > cytokinin > biosynthesis > adenylate isopentenyltransferase
Identifier: 11.4.1.1
Parent bin: Phytohormone action > cytokinin > biosynthesis
